A KEGG organism pathway
Organism: Micromys minutus (European harvest mouse)
Genes are placed on KEGG's reference pathway by orthology. The organism may not use every step.
Only part of this genome's gene assignments is listed here.

Reaction sequence 1 (genes listed for only part of it):
1) [Protein]-L-serine + UDP-N-acetyl-D-galactosamine => Tn antigen. Reaction R05907.
2) Tn antigen => Thomsen-Friedenreich antigen. UDP-D-galactose + Tn antigen <=> UDP + Thomsen-Friedenreich antigen (R05908, EC 2.4.1.122). Catalysed by glycoprotein-N-acetylgalactosamine 3-beta-galactosyltransferase: C1GALT1 (308435593).
3) Thomsen-Friedenreich antigen => (Gal)1 (GalNAc)1 (GlcNAc)1 (Ser/Thr)1. UDP-N-acetyl-D-glucosamine + Thomsen-Friedenreich antigen <=> UDP + G00025 (R05912, EC 2.4.1.102). Catalysed by N-acetylglucosaminyltransferase 3, mucin type: GCNT3 (308433897); beta-1,6-N-acetylglucosaminyltransferase 4: GCNT4 (308427100).
4) From the product of step 1: Tn antigen => (GalNAc)1 (GlcNAc)1 (Ser/Thr)1. UDP-N-acetyl-D-glucosamine + Tn antigen <=> UDP + G00028 (R05909, EC 2.4.1.147). Catalysed by acetylgalactosaminyl-O-glycosyl-glycoprotein beta-1,3-N-acetylglucosaminyltransferase: B3GNT6 (308417776).
5) (GalNAc)1 (GlcNAc)1 (Ser/Thr)1 => (GalNAc)1 (GlcNAc)2 (Ser/Thr)1. UDP-N-acetyl-D-glucosamine + G00028 <=> UDP + G00029 (R05915, EC 2.4.1.148). Catalysed by N-acetylglucosaminyltransferase 3, mucin type: GCNT3.
6) From the product of step 1: Tn antigen => (GalNAc)1 (GlcNAc)1 (Ser/Thr)1. Reaction R05910.

Further reactions:
  Sialyl T antigen => (Gal)1 (GalNAc)1 (Neu5Ac)2 (Ser/Thr)1. CMP-N-acetylneuraminate + Sialyl T antigen <=> CMP + G00027 (R05914, EC 2.4.3.7). Catalysed by N-acetylgalactosaminide alpha-2,6-sialyltransferase (sialyltransferase 7D): ST6GALNAC4 (308428940).

This pathway is Mucin type O-glycan biosynthesis - Micromys minutus (European harvest mouse).
KEGG pathway mmiu00512
Class: Metabolism > Glycan biosynthesis and metabolism
